L-serine biosynthesis in Alligator sinensis

Class: Amino-acid biosynthesis. Proteins placed by automatic annotation (unreviewed entries).

Sub-pathway: L-serine from 3-phospho-D-glycerate
Step 1 of 3: phosphoglycerate dehydrogenase (EC 1.1.1.95). Genes: PHGDH (A0A3Q0HBH4)
  (2R)-3-phosphoglycerate + NAD(+) = 3-phosphooxypyruvate + NADH + H(+) [RHEA:12641]
Step 2 of 3: phosphoserine transaminase (EC 2.6.1.52). Genes: PSAT1 (A0A1U7SIM0)
  O-phospho-L-serine + 2-oxoglutarate = 3-phosphooxypyruvate + L-glutamate [RHEA:14329]
Step 3 of 3: phosphoserine phosphatase (EC 3.1.3.3). Genes: PSPH (A0A1U7SCR8)
  O-phospho-L-serine + H2O = L-serine + phosphate [RHEA:21208]
  O-phospho-D-serine + H2O = D-serine + phosphate [RHEA:24873]
